AMP biosynthesis via de novo pathway in Paeniglutamicibacter gangotriensis Lz1y

Class: Purine metabolism. Proteins placed by automatic annotation (unreviewed entries).

Sub-pathway: AMP from IMP
Step 1 of 2: adenylosuccinate synthase (EC 6.3.4.4). Genes: purA (ADIAG_03735, M7N547)
  IMP + L-aspartate + GTP = N(6)-(1,2-dicarboxyethyl)-AMP + GDP + phosphate + 2 H(+) [RHEA:15753]
Step 2 of 2: adenylosuccinate lyase (EC 4.3.2.2). Genes: purB (ADIAG_00584, M7MZV0)
  N(6)-(1,2-dicarboxyethyl)-AMP = fumarate + AMP [RHEA:16853]
  (2S)-2-[5-amino-1-(5-phospho-beta-D-ribosyl)imidazole-4-carboxamido]succinate = 5-amino-1-(5-phospho-beta-D-ribosyl)imidazole-4-carboxamide + fumarate [RHEA:23920]
